Organism: Actinidia chinensis
Source: MapMan bin assignment (PLAZA 5.0)

Galactinol synthase (7):
Actinidia01495, Actinidia01673, Actinidia01699, Actinidia08158, Actinidia08159, Actinidia13503, Actinidia15051

Raffinose synthase (2):
Actinidia06005, Actinidia19120

Stachyose synthase (1):
Actinidia21389

Raffinose alpha-galactosidase (1):
Actinidia38554

Galactinol-sucrose galactosyltransferase (3):
Actinidia10585, Actinidia40499, Actinidia21953

MapMan bin: Carbohydrate metabolism > oligosaccharide metabolism
Identifier: 3.4
Parent bin: Carbohydrate metabolism
Child terms with annotated genes: Carbohydrate metabolism > oligosaccharide metabolism > galactinol synthase (7); Carbohydrate metabolism > oligosaccharide metabolism > raffinose synthase (2); Carbohydrate metabolism > oligosaccharide metabolism > stachyose synthase (1); Carbohydrate metabolism > oligosaccharide metabolism > raffinose alpha-galactosidase (1); Carbohydrate metabolism > oligosaccharide metabolism > galactinol-sucrose galactosyltransferase (3)
